Organism: Homo sapiens
Evidence: text mining, prediction, high-throughput screens or automatic expansion of pathway diagrams; not curated as such by hand

Text-mined or predicted regulation:
- CHEK1 (Serine/threonine-protein kinase Chk1) acts on [this gene product] [REACH; PMID 21796524, 25096064]
- SP1 (Transcription factor Sp1) induces transcription of [this gene product] [ExTRI; PMID 23839233]
- Transcription factors without a cited paper, each regulates transcription of [this gene product]: EGR1, FOXA1, GATA3, ZNF263 [PAZAR, DoRothEA confidence D]
- Phosphorylation at Thr360 by CHEK1 [REACH; PMID 21796524, 25096064]

Target: MAGEA11
Identifier: P43364
Protein name: Melanoma-associated antigen 11